Tetrahydrobiopterin biosynthesis in Bombycilla garrulus

Class: Cofactor biosynthesis. Proteins placed by automatic annotation (unreviewed entries).

Other members. Genes: Pts (BOMGAR_R14175, A0A7L1M3U2)
